Biotin biosynthesis in Marinobacter segnicrescens

Class: Cofactor biosynthesis. Proteins placed by automatic annotation (unreviewed entries).

Sub-pathway: 7,8-diaminononanoate from 8-amino-7-oxononanoate (SAM route)
Step 1 of 1: adenosylmethionine--8-amino-7-oxononanoate transaminase (EC 2.6.1.62). Genes: bioA (SAMN04487962_105107, A0A1I0CDK0)
  (8S)-8-amino-7-oxononanoate + S-adenosyl-L-methionine = S-adenosyl-4-methylsulfanyl-2-oxobutanoate + (7R,8S)-7,8-diammoniononanoate [RHEA:16861]

Sub-pathway: biotin from 7,8-diaminononanoate
Step 1 of 2: dethiobiotin synthase (EC 6.3.3.3). Genes: bioD (SAMN04487962_103164, A0A1I0AYY1)
  (7R,8S)-7,8-diammoniononanoate + CO2 + ATP = (4R,5S)-dethiobiotin + ADP + phosphate + 3 H(+) [RHEA:15805]
Step 2 of 2: biotin synthase (EC 2.8.1.6). Genes: bioB (SAMN04487962_103166, A0A1I0AYY4)
  (4R,5S)-dethiobiotin + (sulfur carrier)-SH + 2 reduced [2Fe-2S]-[ferredoxin] + 2 S-adenosyl-L-methionine = (sulfur carrier)-H + biotin + 2 5'-deoxyadenosine + 2 L-methionine + 2 oxidized [2Fe-2S]-[ferredoxin] [RHEA:22060]

Not placed at a step:
Member: 8-amino-7-oxononanoate synthase (EC 2.3.1.47). Genes: bioF (SAMN04487962_103165, A0A1I0AZD2)
  6-carboxyhexanoyl-[ACP] + L-alanine + H(+) = (8S)-8-amino-7-oxononanoate + holo-[ACP] + CO2 [RHEA:42288]
